Organism: Acidovorax carolinensis NA2, genome GCF_002157165.1 (Betaproteobacteria); 2 of 3 orthologous groups of one pathway present.

- SrkA, Homoserine kinase (COG2334; EC 2.7.1.39): CBP33_RS02130 (WP_086911171.1, 346 aa), CBP33_RS14090 (WP_086913098.1, 316 aa)
- ThrC, Threonine synthase (COG0498; EC 4.2.3.1): CBP33_RS13590 (WP_086913009.1, 476 aa)
Not found in this genome: ThrB (COG0083)

Pathway or system: Threonine biosynthesis.
